EMBL GEMs Roseivivax isoporae LMG 25204: Nucleotides and nucleic acids
Organism: Roseivivax isoporae LMG 25204
7 reactions and 6 genes.
The model file names no subsystems; reactions are grouped by the subsystem or pathway that their identifiers have in BiGG, VMH, KEGG or MetaCyc, so a group may be only a fragment of its pathway.

reaction | equation | compartment | EC | gene rule | PMID
3NUCLE1: 3  nucleotidase  3  AMP | H2O + 3'-AMP -> Adenosine + Phosphate | cytosol | 3.1.3.6 | WP_043767203.1 | -
3NUCLE2: 3  nucleotidase  3  UMP | H2O + 3'-UMP -> Phosphate + Uridine | cytosol | 3.1.3.6 | WP_043767203.1 | -
3NUCLE3: 3  nucleotidase  3  cMP | H2O + 3'-cmp -> Cytidine + Phosphate | cytosol | 3.1.3.6 | WP_043767203.1 | -
3NUCLE4: 3  nucleotidase  guanosine 3  phosphate | H2O + 3'-GMP -> Guanosine + Phosphate | cytosol | 3.1.3.6 | WP_043767203.1 | -
PRFGS_1: Phosphoribosylformylglycinamidine synthase | ATP + N2-Formyl-N1-(5-phospho-D-ribosyl)glycinamide + L-Glutamine + H2O -> ADP + 2-(Formamido)-N1-(5-phospho-D-ribosyl)acetamidine + L-Glutamate + 2 H+ + Phosphate | cytosol | 6.3.5.3 | WP_043772085.1 and WP_043775131.1 and WP_043775142.1 | -
PRAIS_1: Phosphoribosylaminoimidazole synthetase | ATP + 2-(Formamido)-N1-(5-phospho-D-ribosyl)acetamidine -> ADP + 5-amino-1-(5-phospho-D-ribosyl)imidazole + H+ + Phosphate | cytosol | 6.3.3.1 | WP_043773999.1 | -
URIC: Uricase | 2 H2O + O2 + Urate -> Allantoin + CO2 + Hydrogen peroxide | cytosol | 1.7.3.3 | WP_043769026.1 | -

Genes: WP_043767203.1, WP_043773999.1, WP_043772085.1, WP_043775131.1, WP_043775142.1, WP_043769026.1